Pathway: Non-homologous end-joining - Sorex fumeus (smoky shrew)
KEGG pathway sfum03450
Organism: Sorex fumeus (smoky shrew) (Eukaryotes > Animals > Mammals > Eulipotyphla)
Genes are placed on KEGG's reference pathway by orthology. The organism may not use every step.
Class: Genetic Information Processing > Replication and repair

## Genes
DNTT (130029702): (RefSeq) DNA nucleotidylexotransferase [K00977; EC 2.7.7.31]
130027989: LOW QUALITY PROTEIN: DNA polymerase lambda-like [K03512; EC 2.7.7.7, 4.2.99.-]
POLL (130029481): (RefSeq) DNA polymerase lambda isoform X1 [K03512; EC 2.7.7.7, 4.2.99.-]
POLM (130022685): (RefSeq) DNA-directed DNA\/RNA polymerase mu [K03513; EC 2.7.7.7]
FEN1 (130040032): flap endonuclease-1 [K04799; EC 3.1.-.-]
PRKDC (130021654): (RefSeq) DNA-dependent protein kinase catalytic subunit [K06642; EC 2.7.11.1]
LIG4 (130018703): (RefSeq) DNA ligase 4 [K10777; EC 6.5.1.1]
MRE11 (130024463): double-strand break repair protein MRE11 [K10865]
RAD50 (130033131): DNA repair protein RAD50 [K10866; EC 3.6.-.-]
XRCC6 (130044889): ATP-dependent DNA helicase 2 subunit 1 [K10884]
XRCC5 (130020911): ATP-dependent DNA helicase 2 subunit 2 [K10885]
XRCC4 (130021742): DNA-repair protein XRCC4 [K10886]
DCLRE1C (130024014): DNA cross-link repair 1C protein [K10887; EC 3.1.-.-]
NHEJ1 (130020994): non-homologous end-joining factor 1 [K10980]
